One subsystem of EMBL GEMs Pseudarthrobacter phenanthrenivorans Sphe3, a genome-scale metabolic model of Pseudarthrobacter phenanthrenivorans Sphe3: 49 reactions and 19 genes.
The model file names no subsystems; reactions are grouped by the subsystem or pathway that their identifiers have in BiGG, VMH, KEGG or MetaCyc, so a group may be only a fragment of its pathway.

1. Acyl-CoA dehydrogenase (butanoyl-CoA), EC 1.3.99.3
   Butanoyl-CoA + FAD <=> Crotonoyl-CoA + FADH2  (cytosol)
   Genes: WP_041653352.1

2. 3-hydroxyacyl-CoA dehydratase (3-hydroxybutanoyl-CoA), EC 4.2.1.55
   (S)-3-Hydroxybutanoyl-CoA <=> Crotonoyl-CoA + H2O  (cytosol)
   Genes: WP_013599679.1 or WP_013600729.1 or WP_013602082.1 or WP_013602187.1 or WP_013602445.1

3. Acyl-CoA dehydrogenase (hexanoyl-CoA), EC 1.3.99.3
   FAD + Hexanoyl-CoA (n-C6:0CoA) <=> FADH2 + Trans-Hex-2-enoyl-CoA  (cytosol)
   Genes: WP_041653352.1

4. 3-hydroxyacyl-CoA dehydratase (3-hydroxyhexanoyl-CoA), EC 4.2.1.74
   (S)-3-Hydroxyhexanoyl-CoA <=> H2O + Trans-Hex-2-enoyl-CoA  (cytosol)
   Genes: WP_013599679.1 or WP_013600729.1 or WP_013602082.1 or WP_013602187.1 or WP_013602445.1

5. Acyl-CoA dehydrogenase (octanoyl-CoA), EC 1.3.99.3
   FAD + Octanoyl-CoA (n-C8:0CoA) <=> FADH2 + Trans-Oct-2-enoyl-CoA  (cytosol)
   Genes: WP_041653352.1

6. 3-hydroxyacyl-CoA dehydratase (3-hydroxyoctanoyl-CoA), EC 4.2.1.74
   (S)-3-Hydroxyoctanoyl-CoA <=> H2O + Trans-Oct-2-enoyl-CoA  (cytosol)
   Genes: WP_013599679.1 or WP_013600729.1 or WP_013602082.1 or WP_013602187.1 or WP_013602445.1

7. Acyl-CoA dehydrogenase (dodecanoyl-CoA), EC 1.3.99.3
   Dodecanoyl-CoA (n-C12:0CoA) + FAD => Trans-Dodec-2-enoyl-CoA + FADH2  (cytosol)
   Genes: WP_041653352.1

8. 3-hydroxyacyl-CoA dehydratase (3-hydroxydodecanoyl-CoA), EC 4.2.1.74
   (S)-3-Hydroxydodecanoyl-CoA <=> Trans-Dodec-2-enoyl-CoA + H2O  (cytosol)
   Genes: WP_013599679.1 or WP_013600729.1 or WP_013602082.1 or WP_013602445.1

9. Acyl-CoA dehydrogenase (tetradecanoyl-CoA), EC 1.3.99.3
   FAD + Tetradecanoyl-CoA (n-C14:0CoA) <=> FADH2 + Trans-Tetradec-2-enoyl-CoA  (cytosol)
   Genes: WP_041653352.1

10. 3-cis-2-trans-enoyl-CoA isomerase, EC 5.3.3.8
   Tetradecenoyl-CoA (n-C14:1CoA) <=> Trans-Tetradec-2-enoyl-CoA  (cytosol)
   Genes: WP_013602082.1 or WP_013602445.1

11. 3-hydroxyacyl-CoA dehydratase (3-hydroxytetradecanoyl-CoA), EC 4.2.1.74
   (S)-3-Hydroxytetradecanoyl-CoA <=> H2O + Trans-Tetradec-2-enoyl-CoA  (cytosol)
   Genes: WP_013599679.1 or WP_013600729.1 or WP_013602082.1 or WP_013602187.1 or WP_013602445.1

12. Acyl-CoA dehydrogenase (octadecanoyl-CoA)
   FAD + Stearoyl-CoA (n-C18:0CoA) <=> FADH2 + Trans-Octadec-2-enoyl-CoA  (cytosol)
   Genes: WP_041653352.1

13. 3-cis-2-trans-enoyl-CoA isomerase, EC 5.3.3.8
   Octadecenoyl-CoA (n-C18:1CoA) <=> Trans-Octadec-2-enoyl-CoA  (cytosol)
   Genes: WP_013602082.1 or WP_013602445.1

14. 3-hydroxyacyl-CoA dehydratase (3-hydroxyoctadecanoyl-CoA), EC 4.2.1.134
   (S)-3-Hydroxyoctadecanoyl-CoA <=> H2O + Trans-Octadec-2-enoyl-CoA  (cytosol)
   Genes: WP_013600729.1 or WP_013602082.1 or WP_013602445.1

15. 3-cis-2-trans-enoyl-CoA isomerase, EC 5.3.3.8
   Hexadecenoyl-CoA (n-C16:1CoA) <=> Trans-Hexadec-2-enoyl-CoA  (cytosol)
   Genes: WP_013602082.1 or WP_013602445.1

16. Acyl-CoA dehydrogenase (hexadecanoyl-CoA), EC 1.3.99.3
   FAD + Palmitoyl-CoA (n-C16:0CoA) <=> FADH2 + Trans-Hexadec-2-enoyl-CoA  (cytosol)
   Genes: WP_041653352.1

17. 3-hydroxyacyl-CoA dehydratase (3-hydroxyhexadecanoyl-CoA), EC 4.2.1.74
   (S)-3-Hydroxyhexadecanoyl-CoA <=> H2O + Trans-Hexadec-2-enoyl-CoA  (cytosol)
   Genes: WP_013599679.1 or WP_013600729.1 or WP_013602082.1 or WP_013602187.1 or WP_013602445.1

18. Acetyl-CoA C-acetyltransferase, EC 2.3.1.9
   2 Acetyl-CoA <=> Acetoacetyl-CoA + CoA  (cytosol)
   Genes: WP_013599693.1 or WP_013600917.1 or WP_013600953.1 or WP_013601840.1 or WP_013602188.1 or WP_041652681.1

19. 3-hydroxyacyl-CoA dehydrogenase (acetoacetyl-CoA), EC 1.1.1.35
   Acetoacetyl-CoA + H+ + NADH <=> (S)-3-Hydroxybutanoyl-CoA + NAD+  (cytosol)
   Genes: WP_013600729.1 or WP_013602186.1 or WP_041652777.1

20. 3-hydroxyacyl-CoA dehydrogenase (acetoacetyl-CoA), EC 1.1.1.35
   (S)-3-Hydroxybutanoyl-CoA + NAD+ => Acetoacetyl-CoA + H+ + NADH  (cytosol)
   Genes: WP_013599783.1 or WP_013600729.1

21. 3-ketoacyl-CoA thiolase, EC 2.3.1.9
   Acetoacetyl-CoA + CoA => 2 Acetyl-CoA  (cytosol)
   Genes: WP_013600953.1 or WP_041652681.1

22. Acetyl-CoA C-acyltransferase (butanoyl-CoA) (r), EC 2.3.1.9
   Acetyl-CoA + Butanoyl-CoA <=> 3-Oxohexanoyl-CoA + CoA  (cytosol)
   Genes: WP_013600917.1 or WP_013600953.1 or WP_041652681.1

23. 3-hydroxyacyl-CoA dehydrogenase (3-oxohexanoyl-CoA), EC 1.1.1.35
   3-Oxohexanoyl-CoA + H+ + NADH <=> (S)-3-Hydroxyhexanoyl-CoA + NAD+  (cytosol)
   Genes: WP_013600729.1 or WP_013602186.1 or WP_041652777.1

24. 3-hydroxyacyl-CoA dehydrogenase (3-oxohexanoyl-CoA), EC 1.1.1.35
   (S)-3-Hydroxyhexanoyl-CoA + NAD+ => 3-Oxohexanoyl-CoA + H+ + NADH  (cytosol)
   Genes: WP_013599783.1 or WP_013600729.1

25. Acetyl-CoA C-acyltransferase (hexanoyl-CoA) (r), EC 2.3.1.9
   Acetyl-CoA + Hexanoyl-CoA (n-C6:0CoA) <=> 3-Oxooctanoyl-CoA + CoA  (cytosol)
   Genes: WP_013600917.1 or WP_013600953.1 or WP_041652681.1

26. 3-hydroxyacyl-CoA dehydrogenase (3-oxooctanoyl-CoA), EC 1.1.1.35
   3-Oxooctanoyl-CoA + H+ + NADH <=> (S)-3-Hydroxyoctanoyl-CoA + NAD+  (cytosol)
   Genes: WP_013600729.1 or WP_013602186.1 or WP_041652777.1

27. 3-hydroxyacyl-CoA dehydrogenase (3-oxooctanoyl-CoA), EC 1.1.1.35
   (S)-3-Hydroxyoctanoyl-CoA + NAD+ => 3-Oxooctanoyl-CoA + H+ + NADH  (cytosol)
   Genes: WP_013599783.1 or WP_013600729.1

28. Acetyl-CoA C-acyltransferase (octanoyl-CoA) (r), EC 2.3.1.9
   Acetyl-CoA + Octanoyl-CoA (n-C8:0CoA) <=> 3-Oxodecanoyl-CoA + CoA  (cytosol)
   Genes: WP_013600917.1 or WP_013600953.1 or WP_041652681.1

29. 3-hydroxyacyl-CoA dehydrogenase (3-oxodecanoyl-CoA), EC 1.1.1.35
   3-Oxodecanoyl-CoA + H+ + NADH <=> (S)-3-Hydroxydecanoyl-CoA + NAD+  (cytosol)
   Genes: WP_013600729.1 or WP_013602186.1 or WP_041652777.1

30. 3-hydroxyacyl-CoA dehydratase (3-hydroxydecanoyl-CoA), EC 4.2.1.74
   (S)-3-Hydroxydecanoyl-CoA <=> Trans-Dec-2-enoyl-CoA + H2O  (cytosol)
   Genes: WP_013599679.1 or WP_013600729.1 or WP_013602082.1 or WP_013602187.1 or WP_013602445.1

31. Acyl-CoA dehydrogenase (decanoyl-CoA), EC 1.3.99.3
   Decanoyl-CoA (n-C10:0CoA) + FAD <=> Trans-Dec-2-enoyl-CoA + FADH2  (cytosol)
   Genes: WP_041653352.1

32. 3-hydroxyacyl-CoA dehydrogenase (3-oxodecanoyl-CoA), EC 1.1.1.35
   (S)-3-Hydroxydecanoyl-CoA + NAD+ => 3-Oxodecanoyl-CoA + H+ + NADH  (cytosol)
   Genes: WP_013599783.1 or WP_013600729.1

33. Acetyl-CoA C-acyltransferase (dodecanoyl-CoA) (r), EC 2.3.1.9
   Acetyl-CoA + Dodecanoyl-CoA (n-C12:0CoA) <=> 3-Oxotetradecanoyl-CoA + CoA  (cytosol)
   Genes: WP_013600917.1 or WP_013600953.1 or WP_041652681.1

34. 3-hydroxyacyl-CoA dehydrogenase (3-oxotetradecanoyl-CoA), EC 1.1.1.35
   3-Oxotetradecanoyl-CoA + H+ + NADH <=> (S)-3-Hydroxytetradecanoyl-CoA + NAD+  (cytosol)
   Genes: WP_013600729.1 or WP_013602186.1 or WP_041652777.1

35. 3-hydroxyacyl-CoA dehydrogenase (3-oxotetradecanoyl-CoA), EC 1.1.1.35
   (S)-3-Hydroxytetradecanoyl-CoA + NAD+ => 3-Oxotetradecanoyl-CoA + H+ + NADH  (cytosol)
   Genes: WP_013599783.1 or WP_013600729.1

36. Acetyl-CoA C-acyltransferase (tetradecanoyl-CoA) (r), EC 2.3.1.9
   Acetyl-CoA + Tetradecanoyl-CoA (n-C14:0CoA) <=> 3-Oxohexadecanoyl-CoA + CoA  (cytosol)
   Genes: WP_013600917.1 or WP_013600953.1 or WP_041652681.1

37. 3-hydroxyacyl-CoA dehydrogenase (3-oxohexadecanoyl-CoA), EC 1.1.1.35
   3-Oxohexadecanoyl-CoA + H+ + NADH <=> (S)-3-Hydroxyhexadecanoyl-CoA + NAD+  (cytosol)
   Genes: WP_013600729.1 or WP_013602186.1 or WP_041652777.1

38. 3-hydroxyacyl-CoA dehydrogenase (3-oxohexadecanoyl-CoA), EC 1.1.1.35
   (S)-3-Hydroxyhexadecanoyl-CoA + NAD+ => 3-Oxohexadecanoyl-CoA + H+ + NADH  (cytosol)
   Genes: WP_013599783.1 or WP_013600729.1

39. Acetyl-CoA acyltransferase (hexadecanoyl-CoA), (r)
   3-Oxooctadecanoyl-CoA + CoA <=> Acetyl-CoA + Palmitoyl-CoA (n-C16:0CoA)  (cytosol)
   Genes: WP_013600953.1 or WP_041652681.1

40. Acetyl-CoA carboxylase, EC 6.4.1.2
   Acetyl-CoA + ATP + Bicarbonate => ADP + H+ + Malonyl-CoA + Phosphate  (cytosol)
   Genes: WP_013600406.1 and WP_013600773.1

41. Malonyl-CoA-ACP transacylase, EC 2.3.1.86
   Acyl carrier protein + Malonyl-CoA <=> CoA + Malonyl-[acyl-carrier protein]  (cytosol)
   Genes: WP_041652115.1

42. Fatty acid biosynthesis (n-C12:0)
   Acetoacetyl-ACP + 14 H+ + 4 Malonyl-[acyl-carrier protein] + 10 NADPH => 4 Acyl carrier protein + 4 CO2 + Dodecanoyl-ACP (n-C12:0ACP) + 5 H2O + 10 NADP+  (cytosol)

43. Beta-ketoacyl-ACP synthase, EC 2.3.1.86
   Acetyl-ACP + H+ + Malonyl-[acyl-carrier protein] => Acyl carrier protein + Acetoacetyl-ACP + CO2  (cytosol)
   Genes: WP_013601386.1

44. Malonyl-ACP decarboxylase, EC 4.1.1.87
   H+ + Malonyl-[acyl-carrier protein] => Acetyl-ACP + CO2  (cytosol)
   Genes: WP_013601386.1

45. Acetyl-CoA C-acyltransferase (decanoyl-CoA) (r), EC 2.3.1.9
   3-Oxododecanoyl-CoA + CoA => Acetyl-CoA + Decanoyl-CoA (n-C10:0CoA)  (cytosol)
   Genes: WP_013600917.1 or WP_013600953.1 or WP_041652681.1

46. 3-hydroxyacyl-CoA dehydrogenase (3-oxododecanoyl-CoA), EC 1.1.1.35
   3-Oxododecanoyl-CoA + H+ + NADH <=> (S)-3-Hydroxydodecanoyl-CoA + NAD+  (cytosol)
   Genes: WP_013600729.1 or WP_013602186.1 or WP_041652777.1

47. 3-hydroxyacyl-CoA dehydrogenase (3-oxododecanoyl-CoA), EC 1.1.1.35
   (S)-3-Hydroxydodecanoyl-CoA + NAD+ => 3-Oxododecanoyl-CoA + H+ + NADH  (cytosol)
   Genes: WP_013599783.1 or WP_013600729.1

48. 3-hydroxyacyl-CoA dehydrogenase (3-oxooctadecanoyl-CoA), peroxisomal, EC 1.1.1.35
   3-Oxooctadecanoyl-CoA + H+ + NADH <=> (S)-3-Hydroxyoctadecanoyl-CoA + NAD+  (cytosol)
   Genes: WP_013600729.1 or WP_013602186.1 or WP_041652777.1

49. 3-hydroxyacyl-CoA dehydrogenase (3-oxooctadecanoyl-CoA), EC 1.1.1.35
   (S)-3-Hydroxyoctadecanoyl-CoA + NAD+ => 3-Oxooctadecanoyl-CoA + H+ + NADH  (cytosol)
   Genes: WP_013600729.1

Genes: WP_013599693.1, WP_013600917.1, WP_013600953.1, WP_013601840.1, WP_013602188.1, WP_041652681.1, WP_013600406.1, WP_013600773.1, WP_041653352.1, WP_013602082.1, WP_013602445.1, WP_013599679.1, WP_013600729.1, WP_013602187.1, WP_013602186.1, WP_041652777.1, WP_013599783.1, WP_013601386.1, WP_041652115.1

Subsystem: Membrane Lipid Metabolism